Organism: Chryseobacterium takakiae. Proteins placed by automatic annotation (unreviewed entries).

Member: beta-ketoacyl-[acyl-carrier-protein] synthase III (EC 2.3.1.180). Genes: fabH (SAMN05444408_107188, A0A1M4Y8V6)
  malonyl-[ACP] + acetyl-CoA + H(+) = 3-oxobutanoyl-[ACP] + CO2 + CoA [RHEA:12080]
Member: 3-oxoacyl-[acyl-carrier-protein] reductase (EC 1.1.1.100). Genes: SAMN05444408_108131 (A0A1M4YPH2)
  a (3R)-hydroxyacyl-[ACP] + NADP(+) = a 3-oxoacyl-[ACP] + NADPH + H(+) [RHEA:17397]
Member: beta-ketoacyl-[acyl-carrier-protein] synthase I (EC 2.3.1.41); beta-ketoacyl-[acyl-carrier-protein] synthase II (EC 2.3.1.179). Genes: SAMN05444408_102157 (A0A1M4UKI6), SAMN05444408_10383 (A0A1M4VF45)
  a fatty acyl-[ACP] + malonyl-[ACP] + H(+) = a 3-oxoacyl-[ACP] + holo-[ACP] + CO2 [RHEA:22836]
  (9Z)-hexadecenoyl-[ACP] + malonyl-[ACP] + H(+) = 3-oxo-(11Z)-octadecenoyl-[ACP] + holo-[ACP] + CO2 [RHEA:55040]
Other members. Genes: SAMN05444408_10254 (A0A1M4UE87), acpP (SAMN05444408_102158, A0A1M4UKC2)

Pathway: fatty acid biosynthesis (lipid metabolism) in Chryseobacterium takakiae.
